Hydrogen sulfide biosynthesis in Inmirania thermothiophila

Class: Sulfur metabolism. Proteins placed by automatic annotation (unreviewed entries).

Sub-pathway: sulfite from sulfate
Step 1 of 3: sulfate adenylyltransferase (EC 2.7.7.4). Genes: sat (EDC57_0426, A0A3N1Y7N5)
  sulfate + ATP + H(+) = adenosine 5'-phosphosulfate + diphosphate [RHEA:18133]
Step 1 of 3: sulfate adenylyltransferase (EC 2.7.7.4); adenylyl-sulfate kinase (EC 2.7.1.25). Genes: cysC (EDC57_0277, A0A3N1Y782)
  sulfate + ATP + H(+) = adenosine 5'-phosphosulfate + diphosphate [RHEA:18133]
  adenosine 5'-phosphosulfate + ATP = 3'-phosphoadenylyl sulfate + ADP + H(+) [RHEA:24152]
Step 2 of 3: adenylyl-sulfate kinase (EC 2.7.1.25). Genes: cysC (EDC57_2116, A0A3N1Y2Z0)
  adenosine 5'-phosphosulfate + ATP = 3'-phosphoadenylyl sulfate + ADP + H(+) [RHEA:24152]
